L-tryptophan biosynthesis in Candidatus Nitrosotalea okcheonensis

Class: Amino-acid biosynthesis. Proteins placed by automatic annotation (unreviewed entries).

Sub-pathway: L-tryptophan from chorismate
Step 1 of 5: anthranilate synthase (EC 4.1.3.27). Genes: trpE (NCS_10503, A0A2H1FD47)
  chorismate + L-glutamine = anthranilate + pyruvate + L-glutamate + H(+) [RHEA:21732]
Step 2 of 5: anthranilate phosphoribosyltransferase (EC 2.4.2.18). Genes: trpD (NCS_10501, A0A2H1FD56)
  N-(5-phospho-beta-D-ribosyl)anthranilate + diphosphate = 5-phospho-alpha-D-ribose 1-diphosphate + anthranilate [RHEA:11768]
Step 4 of 5: indole-3-glycerol-phosphate synthase (EC 4.1.1.48). Genes: trpC (NCS_10500, A0A2H1FD50)
  1-(2-carboxyphenylamino)-1-deoxy-D-ribulose 5-phosphate + H(+) = (1S,2R)-1-C-(indol-3-yl)glycerol 3-phosphate + CO2 + H2O [RHEA:23476]
Step 5 of 5: tryptophan synthase (EC 4.2.1.20). Genes: trpB (NCS_10499, A0A2H1FD41), trpA (NCS_10498, A0A2H1FD63)
  (1S,2R)-1-C-(indol-3-yl)glycerol 3-phosphate + L-serine = D-glyceraldehyde 3-phosphate + L-tryptophan + H2O [RHEA:10532]
